EMBL GEMs Psychroflexus halocasei DSM 23581: Energy Metabolism
Organism: Psychroflexus halocasei DSM 23581
3 reactions and 1 gene.
The model file names no subsystems; reactions are grouped by the subsystem or pathway that their identifiers have in BiGG, VMH, KEGG or MetaCyc, so a group may be only a fragment of its pathway.

1. Cytochrome-c oxidase (2 protons translocated) periplasm, EC 1.9.3.1
   4 H+ [cytosol] + 0.5 O2 [cytosol] + 2 Ferrocytochrome C [cytosol] -> H2O [cytosol] + 2 H+ [periplasm] + 2 Ferricytochrome c [cytosol]

2. Cytochrome b Cytochrome c electron transfer
   Ferrocytochrome c C42H53FeN8O6S2 + Ferricytochrome c <-> Ferricytochrome b + Ferrocytochrome C  (cytosol)
   Genes: WP_093244201.1

3. Cytochrome b Menaquinone oxidoreductase
   Menaquinol 8 [cytosol] + 2 Ferricytochrome b [cytosol] -> Menaquinone 8 [cytosol] + 2 H+ [periplasm] + 2 Ferrocytochrome c C42H53FeN8O6S2 [cytosol]